Protoporphyrin-IX biosynthesis in Agromyces agglutinans

Class: Porphyrin-containing compound metabolism. Proteins placed by automatic annotation (unreviewed entries).

Sub-pathway: 5-aminolevulinate from L-glutamyl-tRNA(Glu)
Step 1 of 2: glutamyl-tRNA reductase (EC 1.2.1.70). Genes: hemA (GE115_08145, A0A6I2F7S2)
  (S)-4-amino-5-oxopentanoate + tRNA(Glu) + NADP(+) = L-glutamyl-tRNA(Glu) + NADPH + H(+) [RHEA:12344]
Step 2 of 2: glutamate-1-semialdehyde 2,1-aminomutase (EC 5.4.3.8). Genes: hemL (GE115_08005, A0A6I2FAQ7)
  (S)-4-amino-5-oxopentanoate = 5-aminolevulinate [RHEA:14265]

Sub-pathway: coproporphyrinogen-III from 5-aminolevulinate
Step 1 of 4: porphobilinogen synthase (EC 4.2.1.24). Genes: hemB (GE115_08010, A0A6I2F684)
  2 5-aminolevulinate = porphobilinogen + 2 H2O + H(+) [RHEA:24064]
Step 3 of 4: uroporphyrinogen-III synthase (EC 4.2.1.75). Genes: GE115_08015 (A0A6I2F599)
  hydroxymethylbilane = uroporphyrinogen III + H2O [RHEA:18965]
Step 4 of 4: uroporphyrinogen decarboxylase (EC 4.1.1.37). Genes: hemE (GE115_08100, A0A6I2FFR6)
  uroporphyrinogen III + 4 H(+) = coproporphyrinogen III + 4 CO2 [RHEA:19865]
